One subsystem of EMBL GEMs Joostella marina DSM 19592, a genome-scale metabolic model of Joostella marina DSM 19592: 8 reactions and 14 genes.
The model file names no subsystems; reactions are grouped by the subsystem or pathway that their identifiers have in BiGG, VMH, KEGG or MetaCyc, so a group may be only a fragment of its pathway.

- Glycerol 3-phosphate + Ubiquinone-8 → Dihydroxyacetone phosphate + Ubiquinol-8 in the cytosol. Glycerol-3-phosphate dehydrogenase (ubiquinone-8), encoded by WP_008611741.1.
- Glycerol 3-phosphate + Menaquinone 8 → Dihydroxyacetone phosphate + Menaquinol 8 in the cytosol. Glycerol-3-phosphate dehydrogenase (menaquinone-8), encoded by WP_008611741.1.
- 2-Demethylmenaquinone 8 + Glycerol 3-phosphate → 2-Demethylmenaquinol 8 + Dihydroxyacetone phosphate in the cytosol. Glycerol-3-phosphate dehydrogenase (demethylmenaquinone-8) (EC 1.1.99.5), encoded by WP_008611741.1.
- Ubiquinone-8 [cytosol] + D-Glucose [periplasm] + H2O [periplasm] → Ubiquinol-8 [cytosol] + D-Gluconate [periplasm] + H+ [periplasm]. Glucose dehydrogenase (ubiquinone-8 as acceptor) (periplasm), encoded by WP_008615493.1.
- L-Lactate + Ubiquinone-8 → Pyruvate + Ubiquinol-8 in the cytosol. L-Lactate dehydrogenase (ubiquinone) (EC 1.1.2.3), encoded by WP_008612674.1.
- L-Lactate + Menaquinone 8 → Menaquinol 8 + Pyruvate in the cytosol. L-Lactate dehydrogenase (menaquinone) (EC 1.1.2.3), encoded by WP_008612674.1.
- 5 H+ + 3 NADH + Nitrite → 2 H2O + 3 NAD+ + Ammonium in the cytosol. Nitrite Reductase (NADH) (EC 1.7.1.4), encoded by WP_008614029.1 and WP_008614030.1.
- H+ + NADPH + Oxidized thioredoxin → NADP+ + Reduced thioredoxin in the cytosol. Thioredoxin reductase (NADPH) (EC 1.8.1.9), encoded by WP_008610529.1 or WP_008610681.1 or WP_008610734.1 or WP_008612438.1 or WP_008614888.1 or WP_008615150.1 or WP_008616093.1 or WP_008616214.1 or (WP_008610870.1 and WP_008616214.1) or (WP_008614888.1 and WP_008616214.1) or (WP_008615150.1 and WP_008616214.1).

Genes: WP_008611741.1, WP_008615493.1, WP_008612674.1, WP_008614029.1, WP_008614030.1, WP_008610529.1, WP_008610681.1, WP_008610734.1, WP_008612438.1, WP_008614888.1, WP_008615150.1, WP_008616093.1, WP_008616214.1, WP_008610870.1

Subsystem: Oxidative Phosphorylation